Organism: Kurthia sibirica. Proteins placed by automatic annotation (unreviewed entries).

Sub-pathway: L-homoserine from L-aspartate
Step 1 of 3: aspartate kinase (EC 2.7.2.4). Genes: DEX24_04215 (A0A2U3ANP6), DEX24_03800 (A0A2U3APT1)
  L-aspartate + ATP = 4-phospho-L-aspartate + ADP [RHEA:23776]
Step 2 of 3: aspartate-semialdehyde dehydrogenase (EC 1.2.1.11). Genes: asd (DEX24_01195, A0A2U3AR67)
  L-aspartate 4-semialdehyde + phosphate + NADP(+) = 4-phospho-L-aspartate + NADPH + H(+) [RHEA:24284]
Step 3 of 3: homoserine dehydrogenase (EC 1.1.1.3). Genes: DEX24_02180 (A0A2U3APX8)
  L-homoserine + NADP(+) = L-aspartate 4-semialdehyde + NADPH + H(+) [RHEA:15761]

Sub-pathway: L-methionine from L-homocysteine (MetE route)
Step 1 of 1: 5-methyltetrahydropteroyltriglutamate--homocysteine S-methyltransferase (EC 2.1.1.14). Genes: metE (DEX24_10195, A0A2U3AKQ4)
  5-methyltetrahydropteroyltri-L-glutamate + L-homocysteine = tetrahydropteroyltri-L-glutamate + L-methionine [RHEA:21196]

Sub-pathway: L-methionine from L-homocysteine (MetH route)
Step 1 of 1: methionine synthase (EC 2.1.1.13). Genes: metH (DEX24_12800, A0A2U3AJ53)
  (6S)-5-methyl-5,6,7,8-tetrahydrofolate + L-homocysteine = (6S)-5,6,7,8-tetrahydrofolate + L-methionine [RHEA:11172]

Sub-pathway: O-acetyl-L-homoserine from L-homoserine
Step 1 of 1: homoserine O-acetyltransferase (EC 2.3.1.31). Genes: metAA (DEX24_13030, A0A2U3AJ02)
  L-homoserine + acetyl-CoA = O-acetyl-L-homoserine + CoA [RHEA:13701]

Pathway: L-methionine biosynthesis via de novo pathway (amino-acid biosynthesis) in Kurthia sibirica.
